Carbohydrate metabolism > sucrose metabolism > biosynthesis > cytosolic UDP-glucose pyrophosphorylase
Chenopodium quinoa, MapMan bin assignment (PLAZA 5.0)

Identifier: 3.1.2.6
Parent bin: Carbohydrate metabolism > sucrose metabolism > biosynthesis

Genes assigned to this bin (3):
- AUR62003404
- AUR62004774
- LOC110681806 (UTP--glucose-1-phosphate uridylyltransferase)
